A KEGG organism pathway
Organism: Microcoleus vaginatus (Prokaryotes > Bacteria > Cyanobacteriota > Microcoleus)
The steps and any description are KEGG's general ones. This genome's genes are matched to them by orthology.

[Reactions]
  Chorismate <=> Isochorismate (R01717, EC 5.4.4.2). Catalysed by menaquinone-specific isochorismate synthase: D0A34_26155.
  Isochorismate => Salicylate. Isochorismate <=> Salicylate + Pyruvate (R06602, EC 4.2.99.21). Catalysed by isochorismate pyruvate lyase: D0A34_24145.

The pathway described above: Biosynthesis of siderophore group nonribosomal peptides - Microcoleus vaginatus
KEGG pathway mvag01053
Class: Metabolism > Metabolism of terpenoids and polyketides
